A KEGG organism pathway
Organism: Nicotiana sylvestris (wood tobacco) (Eukaryotes > Plants > Eudicots > Nightshade family)
Derived from the reference map by orthology, which does not show that the pathway is active here.

Reaction sequence 1:
(1) Uracil <=> 5,6-Dihydrouracil. 5,6-Dihydrouracil + NADP+ <=> Uracil + NADPH + H+ (R00978, EC 1.3.1.2). Catalysed by dihydropyrimidine dehydrogenase (NADP+): 104250053.
(2) 5,6-Dihydrouracil <=> 3-Ureidopropionate. 5,6-Dihydrouracil + H2O <=> 3-Ureidopropionate (R02269, EC 3.5.2.2). Catalysed by dihydropyrimidinase: 104241758.
(3) 3-Ureidopropionate => beta-Alanine. 3-Ureidopropionate + H2O <=> beta-Alanine + CO2 + Ammonia (R00905, EC 3.5.1.6). Catalysed by beta-ureidopropionase: 104219899.
(4) New starting compound: Thymine <=> (R)-5,6-Dihydrothymine. (R)-5,6-Dihydrothymine + NADP+ <=> Thymine + NADPH + H+ (R01415, EC 1.3.1.2). Catalysed by dihydropyrimidine dehydrogenase (NADP+): 104250053.
(5) (R)-5,6-Dihydrothymine <=> (R)-3-Ureidoisobutyrate. (R)-5,6-Dihydrothymine + H2O <=> (R)-3-Ureidoisobutyrate (R03055, EC 3.5.2.2). Catalysed by dihydropyrimidinase: 104241758.
(6) (R)-3-Ureidoisobutyrate => (R)-3-Amino-2-methylpropanoate. (R)-3-Ureidoisobutyrate + H2O <=> (R)-3-Amino-2-methylpropanoate + CO2 + Ammonia (R04666, EC 3.5.1.6). Catalysed by beta-ureidopropionase: 104219899.

Reaction sequence 2:
(1) UDP => dUDP. dUDP + Thioredoxin disulfide + H2O <=> Thioredoxin + UDP (R02018, EC 1.17.4.1). Catalysed by ribonucleoside-diphosphate reductase subunit M1: 104245038, 104246768; ribonucleoside-diphosphate reductase subunit M2: 104237583.
(2) dUDP <=> dUTP. ATP + dUDP <=> ADP + dUTP (R02331, EC 2.7.4.6). Catalysed by nucleoside-diphosphate kinase: 104210156, 104211008, 104219394, 104225140, 104227481, 104229262, 104236536.
(3) dUTP => dUMP. dUTP + H2O <=> dUMP + Diphosphate (R02100, EC 3.6.1.23). Catalysed by dUTP diphosphatase: 104224369, 104237782, 104245099.
(4) dUMP => dTMP. dUMP + 5,10-Methylenetetrahydrofolate <=> Dihydrofolate + dTMP (R02101, EC 2.1.1.45). Catalysed by dihydrofolate reductase / thymidylate synthase: 104226167, 104246758.
(5) dTMP => dTDP. ATP + dTMP <=> ADP + dTDP (R02094, EC 2.7.4.9). Catalysed by dTMP kinase: 104227341, 104234748.
(6) dTDP <=> dTTP. ATP + dTDP <=> ADP + dTTP (R02093, EC 2.7.4.6). Catalysed by nucleoside-diphosphate kinase: 104210156, 104211008, 104219394, 104225140, 104227481, 104229262, 104236536.

Reaction sequence 3:
(1) UMP <=> UDP. ATP + UMP <=> ADP + UDP (R00158, EC 2.7.4.14, 2.7.4.22). Catalysed by uridylate kinase: 104228516; UMP-CMP kinase: 104212602, 104225796, 104236380.
(2) UDP <=> UTP. ATP + UDP <=> ADP + UTP (R00156, EC 2.7.4.6). Catalysed by nucleoside-diphosphate kinase: 104210156, 104211008, 104219394, 104225140, 104227481, 104229262, 104236536.
(3) UTP => CTP. ATP + UTP + Ammonia <=> ADP + Orthophosphate + CTP (R00571, EC 6.3.4.2). Catalysed by CTP synthase: 104219222, 104225771, 104228895, 104236845. Alternatively: ATP + UTP + L-Glutamine + H2O <=> ADP + Orthophosphate + CTP + L-Glutamate (R00573, EC 6.3.4.2). Catalysed by CTP synthase: 104219222, 104225771, 104228895, 104236845.
(4) CTP <=> CDP. ATP + CDP <=> ADP + CTP (R00570, EC 2.7.4.6). Catalysed by nucleoside-diphosphate kinase: 104210156, 104211008, 104219394, 104225140, 104227481, 104229262, 104236536.

Reaction sequence 4:
(1) ADP => dADP. dADP + Thioredoxin disulfide + H2O <=> Thioredoxin + ADP (R02017, EC 1.17.4.1). Catalysed by ribonucleoside-diphosphate reductase subunit M1: 104245038, 104246768; ribonucleoside-diphosphate reductase subunit M2: 104237583.
(2) dADP => dATP. ATP + dADP <=> ADP + dATP (R01137, EC 2.7.4.6). Catalysed by nucleoside-diphosphate kinase: 104210156, 104211008, 104219394, 104225140, 104227481, 104229262, 104236536.
(3) New starting compound: GDP => dGDP. dGDP + Thioredoxin disulfide + H2O <=> GDP + Thioredoxin (R02019, EC 1.17.4.1). Catalysed by ribonucleoside-diphosphate reductase subunit M1: 104245038, 104246768; ribonucleoside-diphosphate reductase subunit M2: 104237583.
(4) dGDP => dGTP. ATP + dGDP <=> ADP + dGTP (R01857, EC 2.7.4.6). Catalysed by nucleoside-diphosphate kinase: 104210156, 104211008, 104219394, 104225140, 104227481, 104229262, 104236536.
(5) New starting compound: CDP => dCDP. dCDP + Thioredoxin disulfide + H2O <=> Thioredoxin + CDP (R02024, EC 1.17.4.1). Catalysed by ribonucleoside-diphosphate reductase subunit M1: 104245038, 104246768; ribonucleoside-diphosphate reductase subunit M2: 104237583.
(6) dCDP <=> dCTP. ATP + dCDP <=> ADP + dCTP (R02326, EC 2.7.4.6). Catalysed by nucleoside-diphosphate kinase: 104210156, 104211008, 104219394, 104225140, 104227481, 104229262, 104236536.
(7) New starting compound: UDP => dUDP. Reaction R02018 (104245038, 104246768, 104237583), as in step 1 of reaction sequence 2.
(8) dUDP <=> dUTP. Reaction R02331 (104210156, 104211008, 104219394, 104225140, 104227481, 104229262, 104236536), as in step 2 of reaction sequence 2.

Further reactions:
  L-Glutamine => Carbamoyl phosphate. 2 ATP + L-Glutamine + HCO3- + H2O <=> 2 ADP + Orthophosphate + L-Glutamate + Carbamoyl phosphate (R00575, EC 6.3.5.5). Catalysed by carbamoyl-phosphate synthase large subunit: 104211166; carbamoyl-phosphate synthase small subunit: 104240792.
  Carbamoyl phosphate => N-Carbamoyl-L-aspartate. Carbamoyl phosphate + L-Aspartate <=> Orthophosphate + N-Carbamoyl-L-aspartate (R01397, EC 2.1.3.2). Catalysed by aspartate carbamoyltransferase catalytic subunit: 104218778.
  N-Carbamoyl-L-aspartate <=> (S)-Dihydroorotate. (S)-Dihydroorotate + H2O <=> N-Carbamoyl-L-aspartate (R01993, EC 3.5.2.3). Catalysed by dihydroorotase: 104247864.
  (S)-Dihydroorotate <=> Orotate. (S)-Dihydroorotate + Quinone <=> Orotate + Hydroquinone (R01868, EC 1.3.5.2). Catalysed by dihydroorotate dehydrogenase: 104211993.
  Orotate + 5-Phospho-alpha-D-ribose 1-diphosphate <=> Orotidine 5'-phosphate. Orotidine 5'-phosphate + Diphosphate <=> Orotate + 5-Phospho-alpha-D-ribose 1-diphosphate (R01870, EC 2.4.2.10). Catalysed by uridine monophosphate synthetase: 104210349.
  Orotidine 5'-phosphate => UMP. Orotidine 5'-phosphate <=> UMP + CO2 (R00965, EC 4.1.1.23). Catalysed by uridine monophosphate synthetase: 104210349.
  Uracil => UMP. UMP + Diphosphate <=> Uracil + 5-Phospho-alpha-D-ribose 1-diphosphate (R00966, EC 2.4.2.9). Catalysed by uracil phosphoribosyltransferase: 104242718.
  UMP => Uridine. UMP + H2O <=> Uridine + Orthophosphate (R00963, EC 3.1.3.5). Catalysed by 5'/3'-nucleotidase: 104231414, 104237876, 104242507, 104244504.
  Uridine => UMP. ATP + Uridine <=> ADP + UMP (R00964, EC 2.7.1.48). Catalysed by uridine kinase: 104210309, 104211235, 104217894, 104223928, 104227302, 104245698, 104246782.
  Uracil <=> Pseudouridine 5'-phosphate. Uracil + D-Ribose 5-phosphate <=> Pseudouridine 5'-phosphate + H2O (R01055, EC 4.2.1.70). Catalysed by pseudouridylate synthase: 104236012.
  Uridine => UMP. UTP + Uridine <=> UDP + UMP (R00967). Catalysed by uridine kinase: 104210309, 104211235, 104217894, 104223928, 104227302, 104245698, 104246782.
  Uridine => UMP. GTP + Uridine <=> GDP + UMP (R00968, EC 2.7.1.48). Catalysed by uridine kinase: 104210309, 104211235, 104217894, 104223928, 104227302, 104245698, 104246782.
  Uridine => UMP. ITP + Uridine <=> IDP + UMP (R00970). Catalysed by uridine kinase: 104210309, 104211235, 104217894, 104223928, 104227302, 104245698, 104246782.
  Uridine => Uracil. Uridine + H2O <=> Uracil + D-Ribose (R01080, EC 3.2.2.3). Catalysed by uridine nucleosidase: 104213521, 104243116.
  Uridine => UMP. dGTP + Uridine <=> dGDP + UMP (R01880). Catalysed by uridine kinase: 104210309, 104211235, 104217894, 104223928, 104227302, 104245698, 104246782.
  Uridine => UMP. dTTP + Uridine <=> dTDP + UMP (R02097). Catalysed by uridine kinase: 104210309, 104211235, 104217894, 104223928, 104227302, 104245698, 104246782.
  Uridine => UMP. dCTP + Uridine <=> dCDP + UMP (R02327). Catalysed by uridine kinase: 104210309, 104211235, 104217894, 104223928, 104227302, 104245698, 104246782.
  Uridine => UMP. dUTP + Uridine <=> dUDP + UMP (R02332). Catalysed by uridine kinase: 104210309, 104211235, 104217894, 104223928, 104227302, 104245698, 104246782.
  UDP => UMP. UDP + H2O <=> UMP + Orthophosphate (R00155, EC 3.6.1.5). Catalysed by apyrase: 104223629; apyrase: 104210731, 104221379, 104240806.
  dUMP => dUDP. ATP + dUMP <=> ADP + dUDP (R02098, EC 2.7.4.9). Catalysed by dTMP kinase: 104227341, 104234748.
  dUMP => Deoxyuridine. dUMP + H2O <=> Deoxyuridine + Orthophosphate (R02102, EC 3.1.3.5, 3.1.3.89). Catalysed by 5'/3'-nucleotidase: 104231414, 104237876, 104242507, 104244504; 5'-deoxynucleotidase: 104222738, 104232223.
  Deoxyuridine => dUMP. ATP + Deoxyuridine <=> ADP + dUMP (R02099, EC 2.7.1.21). Catalysed by thymidine kinase: 104224084, 104248217.
  dTMP => Thymidine. dTMP + H2O <=> Thymidine + Orthophosphate (R01569, EC 3.1.3.5, 3.1.3.89). Catalysed by 5'/3'-nucleotidase: 104231414, 104237876, 104242507, 104244504; 5'-deoxynucleotidase: 104222738, 104232223.
  Thymidine => dTMP. ATP + Thymidine <=> ADP + dTMP (R01567, EC 2.7.1.21). Catalysed by thymidine kinase: 104224084, 104248217.
  dTDP => dTMP. dTDP + H2O <=> dTMP + Orthophosphate (R02092, EC 3.6.1.5). Catalysed by apyrase: 104223629; apyrase: 104210731, 104221379, 104240806.
  dTTP => dTDP. dTTP + H2O <=> dTDP + Orthophosphate (R02095, EC 3.6.1.5). Catalysed by apyrase: 104223629; apyrase: 104210731, 104221379, 104240806.
  dTTP => dTMP. dTTP + H2O <=> dTMP + Diphosphate (R11323, EC 3.6.1.9). Catalysed by ectonucleotide pyrophosphatase/phosphodiesterase family member 1/3: 104233758.
  UTP => UDP. UTP + H2O <=> UDP + Orthophosphate (R00159, EC 3.6.1.5). Catalysed by apyrase: 104223629; apyrase: 104210731, 104221379, 104240806.
  UTP => UMP. UTP + H2O <=> UMP + Diphosphate (R00662, EC 3.6.1.9). Catalysed by ectonucleotide pyrophosphatase/phosphodiesterase family member 1/3: 104233758.
  CTP => CMP. CTP + H2O <=> CMP + Diphosphate (R00515, EC 3.6.1.9). Catalysed by ectonucleotide pyrophosphatase/phosphodiesterase family member 1/3: 104233758.
  Cytidine => CMP. ATP + Cytidine <=> ADP + CMP (R00513, EC 2.7.1.48). Catalysed by uridine kinase: 104210309, 104211235, 104217894, 104223928, 104227302, 104245698, 104246782.
  CMP => Cytidine. CMP + H2O <=> Cytidine + Orthophosphate (R00511, EC 3.1.3.5, 3.1.3.91). Catalysed by 5'/3'-nucleotidase: 104231414, 104237876, 104242507, 104244504; 7-methylguanosine nucleotidase: 104229070.
  Cytidine => CMP. UTP + Cytidine <=> UDP + CMP (R00516). Catalysed by uridine kinase: 104210309, 104211235, 104217894, 104223928, 104227302, 104245698, 104246782.
  CMP <=> CDP. ATP + CMP <=> ADP + CDP (R00512, EC 2.7.4.14). Catalysed by UMP-CMP kinase: 104212602, 104225796, 104236380.
  CDP => CMP. CDP + H2O <=> CMP + Orthophosphate (R00514, EC 3.6.1.5). Catalysed by apyrase: 104223629; apyrase: 104210731, 104221379, 104240806.
  dCTP => dCMP. dCTP + H2O <=> dCMP + Diphosphate (R01668, EC 3.6.1.12). Catalysed by dCTP diphosphatase: 104212087, 104227044, 104246273, 104247658.
  dCMP => dUMP. dCMP + H2O <=> dUMP + Ammonia (R01663, EC 3.5.4.12). Catalysed by dCMP deaminase: 104213270.
  dCMP => Deoxycytidine. dCMP + H2O <=> Deoxycytidine + Orthophosphate (R01664, EC 3.1.3.5, 3.1.3.89). Catalysed by 5'/3'-nucleotidase: 104231414, 104237876, 104242507, 104244504; 5'-deoxynucleotidase: 104222738, 104232223.
  dCMP <=> dCDP. ATP + dCMP <=> ADP + dCDP (R01665, EC 2.7.4.14). Catalysed by UMP-CMP kinase: 104212602, 104225796, 104236380.
  2'-Deoxy-5-hydroxymethylcytidine-5'-diphosphate => 2'-Deoxy-5-hydroxymethylcytidine-5'-triphosphate. 2'-Deoxy-5-hydroxymethylcytidine-5'-diphosphate + ATP <=> 2'-Deoxy-5-hydroxymethylcytidine-5'-triphosphate + ADP (R00139, EC 2.7.4.6). Catalysed by nucleoside-diphosphate kinase: 104210156, 104211008, 104219394, 104225140, 104227481, 104229262, 104236536.
  Deoxycytidine => Deoxyuridine. Deoxycytidine + H2O <=> Deoxyuridine + Ammonia (R02485, EC 3.5.4.5). Catalysed by cytidine deaminase: 104233761.
  Cytidine => CMP. GTP + Cytidine <=> GDP + CMP (R00517, EC 2.7.1.48). Catalysed by uridine kinase: 104210309, 104211235, 104217894, 104223928, 104227302, 104245698, 104246782.
  Cytidine => CMP. dATP + Cytidine <=> dADP + CMP (R01548). Catalysed by uridine kinase: 104210309, 104211235, 104217894, 104223928, 104227302, 104245698, 104246782.
  Cytidine => Uridine. Cytidine + H2O <=> Uridine + Ammonia (R01878, EC 3.5.4.5). Catalysed by cytidine deaminase: 104233761.
  Cytidine => CMP. dGTP + Cytidine <=> dGDP + CMP (R02091). Catalysed by uridine kinase: 104210309, 104211235, 104217894, 104223928, 104227302, 104245698, 104246782.
  Cytidine => CMP. dCTP + Cytidine <=> dCDP + CMP (R02371). Catalysed by uridine kinase: 104210309, 104211235, 104217894, 104223928, 104227302, 104245698, 104246782.
  Cytidine => CMP. dUTP + Cytidine <=> dUDP + CMP (R02372). Catalysed by uridine kinase: 104210309, 104211235, 104217894, 104223928, 104227302, 104245698, 104246782.
  CTP => CDP. CTP + H2O <=> CDP + Orthophosphate (R00569, EC 3.6.1.5). Catalysed by apyrase: 104223629; apyrase: 104210731, 104221379, 104240806.
  P1,P4-Bis(5'-uridyl) tetraphosphate => UTP. P1,P4-Bis(5'-uridyl) tetraphosphate + H2O <=> UTP + UMP (R00969, EC 3.6.1.17). Catalysed by bis(5'-nucleosidyl)-tetraphosphatase: 104250010.
  3'-UMP => Uridine. 3'-UMP + H2O <=> Uridine + Orthophosphate (R01877, EC 3.1.3.6). Catalysed by 5'/3'-nucleotidase: 104231414, 104237876, 104242507, 104244504.
  3'-CMP => Cytidine. 3'-CMP + H2O <=> Cytidine + Orthophosphate (R02370, EC 3.1.3.6). Catalysed by 5'/3'-nucleotidase: 104231414, 104237876, 104242507, 104244504.

This pathway is Pyrimidine metabolism - Nicotiana sylvestris (wood tobacco).
KEGG pathway nsy00240
Class: Metabolism > Nucleotide metabolism

Modules complete in this genome:
  Pyrimidine degradation, uracil => beta-alanine, thymine => 3-aminoisobutanoate (M00046)
  Pyrimidine ribonucleotide biosynthesis, UMP => UDP/UTP,CDP/CTP (M00052)
  Deoxyribonucleotide biosynthesis, ADP/GDP/CDP/UDP => dATP/dGTP/dCTP/dUTP (M00053)
  Pyrimidine deoxyribonucleotide biosynthesis, UDP => dTTP (M00938)
